Organism: Paenibacillus beijingensis. Proteins placed by automatic annotation (unreviewed entries).

Sub-pathway: glutaryl-CoA from L-lysine
Step 6 of 6: dihydrolipoyllysine-residue succinyltransferase (EC 2.3.1.61). Genes: VN24_24320 (A0A0D5NQ26)
  N(6)-[(R)-dihydrolipoyl]-L-lysyl-[protein] + succinyl-CoA = N(6)-[(R)-S(8)-succinyldihydrolipoyl]-L-lysyl-[protein] + CoA [RHEA:15213]

Pathway: L-lysine degradation via saccharopine pathway (amino-acid degradation) in Paenibacillus beijingensis.
